Organism: Nibribacter ruber. Proteins placed by automatic annotation (unreviewed entries).

Sub-pathway: D-glyceraldehyde 3-phosphate and beta-D-fructose 6-phosphate from D-ribose 5-phosphate and D-xylulose 5-phosphate (non-oxidative stage)
Step 2 of 3: transaldolase (EC 2.2.1.2). Genes: fsa (GU926_01090, A0A6P1NWF1)
  D-sedoheptulose 7-phosphate + D-glyceraldehyde 3-phosphate = D-erythrose 4-phosphate + beta-D-fructose 6-phosphate [RHEA:17053]

Pathway: pentose phosphate pathway (carbohydrate degradation) in Nibribacter ruber.
